A KEGG organism pathway
Organism: Pseudophryne corroboree (corroboree frog) (Eukaryotes > Animals > Amphibians > Anura)
Projected from a reference pathway through KEGG orthologs, so not all of it need apply to this organism.

Reaction sequence 1
Step 1: L-Ornithine <=> L-Glutamate 5-semialdehyde. L-Ornithine + 2-Oxoglutarate <=> L-Glutamate 5-semialdehyde + L-Glutamate (R00667, EC 2.6.1.13). Catalysed by ornithine--oxo-acid transaminase: OAT (135056687).
Step 2: L-Glutamate 5-semialdehyde <=> (S)-1-Pyrroline-5-carboxylate. L-Glutamate 5-semialdehyde <=> (S)-1-Pyrroline-5-carboxylate + H2O (R03314). Non-enzymatic.
Step 3: (S)-1-Pyrroline-5-carboxylate <=> L-Proline. L-Proline + NAD+ <=> (S)-1-Pyrroline-5-carboxylate + NADH + H+ (R01248, EC 1.5.1.2). Catalysed by pyrroline-5-carboxylate reductase: PYCR1 (135056273). Alternatively: L-Proline + NADP+ <=> (S)-1-Pyrroline-5-carboxylate + NADPH + H+ (R01251, EC 1.5.1.2). Catalysed by pyrroline-5-carboxylate reductase: PYCR1.
Step 4: L-Proline => (S)-1-Pyrroline-5-carboxylate. L-Proline + Quinone <=> (S)-1-Pyrroline-5-carboxylate + Hydroquinone (R01253, EC 1.5.5.2). Catalysed by proline dehydrogenase: PRODH (134886596).

Reaction sequence 2
Step 1: L-Arginine <=> Guanidinoacetate. L-Arginine + Glycine <=> L-Ornithine + Guanidinoacetate (R00565, EC 2.1.4.1). Catalysed by glycine amidinotransferase: GATM (134931996).
Step 2: Guanidinoacetate => Creatine. S-Adenosyl-L-methionine + Guanidinoacetate <=> S-Adenosyl-L-homocysteine + Creatine (R01883, EC 2.1.1.2). Catalysed by guanidinoacetate N-methyltransferase: GAMT (134901540).
Step 3: Creatine => Phosphocreatine. ATP + Creatine <=> ADP + Phosphocreatine (R01881, EC 2.7.3.2). Catalysed by creatine kinase: CKMT1A (134931968), CKB (134981243).
Step 4: Phosphocreatine => Creatinine. Phosphocreatine <=> Creatinine + Orthophosphate (R07420). Non-enzymatic.

Reaction sequence 3
Step 1: L-Glutamate => L-Glutamyl 5-phosphate. ATP + L-Glutamate <=> ADP + L-Glutamyl 5-phosphate (R00239, EC 2.7.2.11). Catalysed by delta-1-pyrroline-5-carboxylate synthetase: ALDH18A1 (135056730).
Step 2: L-Glutamyl 5-phosphate => L-Glutamate 5-semialdehyde. L-Glutamate 5-semialdehyde + Orthophosphate + NADP+ <=> L-Glutamyl 5-phosphate + NADPH + H+ (R03313, EC 1.2.1.41). Catalysed by delta-1-pyrroline-5-carboxylate synthetase: ALDH18A1.
Step 3: L-Glutamate 5-semialdehyde <=> (S)-1-Pyrroline-5-carboxylate. L-Glutamate 5-semialdehyde <=> (S)-1-Pyrroline-5-carboxylate + H2O (R03314). Non-enzymatic.
Step 4: (S)-1-Pyrroline-5-carboxylate <=> L-Proline. Reaction R01251 (PYCR1), as in step 3 of reaction sequence 1.

Further reactions
S-Adenosyl-L-methionine => S-Adenosylmethioninamine. S-Adenosyl-L-methionine + H+ <=> S-Adenosylmethioninamine + CO2 (R00178, EC 4.1.1.50). Catalysed by S-adenosylmethionine decarboxylase: AMD1 (134909832).
N4-Acetylaminobutanal => 4-Acetamidobutanoate. N4-Acetylaminobutanal + NAD+ + H2O <=> 4-Acetamidobutanoate + NADH + H+ (R05050, EC 1.2.1.3). Catalysed by aldehyde dehydrogenase (NAD+): ALDH16A1 (134966270), ALDH2 (135065934); aldehyde dehydrogenase family 9 member A1: ALDH9A1 (134957975); aldehyde dehydrogenase family 7 member A1: ALDH7A1 (135063856).
L-Ornithine => Putrescine. L-Ornithine <=> Putrescine + CO2 (R00670, EC 4.1.1.17). Catalysed by ornithine decarboxylase: ODC1 (134909033), AZIN2 (135032838).
L-Arginine => N(omega)-Hydroxyarginine. L-Arginine + Oxygen + NADPH + H+ <=> N(omega)-Hydroxyarginine + NADP+ + H2O (R00558, EC 1.14.13.39). Catalysed by nitric-oxide synthase, brain: NOS1 (135065121); nitric-oxide synthase, endothelial: NOS3 (134928677).
N(omega)-Hydroxyarginine => Nitric oxide. NADPH + 2 N(omega)-Hydroxyarginine + 2 Oxygen + H+ <=> NADP+ + 2 Nitric oxide + 2 L-Citrulline + 2 H2O (R00111, EC 1.14.13.39). Catalysed by nitric-oxide synthase, brain: NOS1; nitric-oxide synthase, endothelial: NOS3.
4-Aminobutanoate => 4-Guanidinobutanoate. L-Arginine + 4-Aminobutanoate <=> L-Ornithine + 4-Guanidinobutanoate (R01989, EC 2.1.4.1). Catalysed by glycine amidinotransferase: GATM.
4-Aminobutanoate => Homocarnosine. Homocarnosine + H2O <=> 4-Aminobutanoate + L-Histidine (R01992, EC 3.4.13.18, 3.4.13.20). Catalysed by beta-Ala-His dipeptidase: 134928073; cytosolic nonspecific dipeptidase: CNDP2 (134928077).
4-Aminobutyraldehyde => 4-Aminobutanoate. 4-Aminobutyraldehyde + NADP+ + H2O <=> 4-Aminobutanoate + NADPH + H+ (R01986, EC 1.2.1.3). Catalysed by aldehyde dehydrogenase (NAD+): ALDH16A1, ALDH2; aldehyde dehydrogenase family 9 member A1: ALDH9A1; aldehyde dehydrogenase family 7 member A1: ALDH7A1.
4-Aminobutyraldehyde => 4-Aminobutanoate. 4-Aminobutyraldehyde + NAD+ + H2O <=> 4-Aminobutanoate + NADH + H+ (R02549, EC 1.2.1.3). Catalysed by aldehyde dehydrogenase (NAD+): ALDH16A1, ALDH2; aldehyde dehydrogenase family 9 member A1: ALDH9A1; aldehyde dehydrogenase family 7 member A1: ALDH7A1.
S-Adenosylmethioninamine + Spermidine => Spermine. S-Adenosylmethioninamine + Spermidine <=> 5'-Methylthioadenosine + Spermine (R02869, EC 2.5.1.22). Catalysed by spermine synthase: SMS (135049840).
L-Proline => Hydroxyproline. L-Proline + 2-Oxoglutarate + Oxygen <=> Hydroxyproline + Succinate + CO2 (R01252, EC 1.14.11.2). Catalysed by prolyl 4-hydroxylase: P4HA2 (134933175).
L-1-Pyrroline-3-hydroxy-5-carboxylate => Hydroxyproline. Hydroxyproline + NAD+ <=> L-1-Pyrroline-3-hydroxy-5-carboxylate + NADH + H+ (R03291, EC 1.5.1.2). Catalysed by pyrroline-5-carboxylate reductase: PYCR1.
L-1-Pyrroline-3-hydroxy-5-carboxylate => Hydroxyproline. Hydroxyproline + NADP+ <=> L-1-Pyrroline-3-hydroxy-5-carboxylate + NADPH + H+ (R03293, EC 1.5.1.2). Catalysed by pyrroline-5-carboxylate reductase: PYCR1.
L-erythro-4-Hydroxyglutamate => (4R)-4-Hydroxy-2-oxoglutarate. L-erythro-4-Hydroxyglutamate + 2-Oxoglutarate <=> (4R)-4-Hydroxy-2-oxoglutarate + L-Glutamate (R05052, EC 2.6.1.1). Catalysed by aspartate aminotransferase, mitochondrial: GOT2 (134969717).
D-Proline => 1-Pyrroline-2-carboxylate. D-Proline + Oxygen <=> 1-Pyrroline-2-carboxylate + Hydrogen peroxide (R02894, EC 1.4.3.3). Catalysed by D-amino-acid oxidase: DAO (134888010).

This pathway is Arginine and proline metabolism - Pseudophryne corroboree (corroboree frog).
KEGG pathway pcob00330
Class: Metabolism > Amino acid metabolism

Modules complete in this genome
Creatine pathway (M00047)
Proline biosynthesis, glutamate => proline (M00015)
Proline metabolism (M00972)
